Protein translocation > chloroplast > inner envelope TIC translocation system
Ceratophyllum demersum, MapMan bin assignment (PLAZA 5.0)

Identifier: 23.1.3
Parent bin: Protein translocation > chloroplast
Child terms with annotated genes: Protein translocation > chloroplast > inner envelope TIC translocation system > TIC-20 complex (4); Protein translocation > chloroplast > inner envelope TIC translocation system > translocation channel (Tic110) (5); Protein translocation > chloroplast > inner envelope TIC translocation system > co-chaperone (Tic40) (3); Protein translocation > chloroplast > inner envelope TIC translocation system > AAA-ATPase motor complex (6); Protein translocation > chloroplast > inner envelope TIC translocation system > redox regulon complex (4); Protein translocation > chloroplast > inner envelope TIC translocation system > regulatory factor (Tic22) (3); Protein translocation > chloroplast > inner envelope TIC translocation system > TOC-TIC interconnecting protein (Tic236) (1)

Protein translocation > chloroplast > inner envelope TIC translocation system > TIC-20 complex (4):
CDE02G4201 CDE04G0683 CDE04G2527 CDE07G1175

Protein translocation > chloroplast > inner envelope TIC translocation system > translocation channel (Tic110) (5):
- CDE04G3388
- CDE07G0033
- CDE07G0188
- CDE07G0464
- CDE07G0490

Protein translocation > chloroplast > inner envelope TIC translocation system > co-chaperone (Tic40) (3):
CDE04G1977, CDE07G1303, CDE07G1829

Protein translocation > chloroplast > inner envelope TIC translocation system > AAA-ATPase motor complex (6):
- CDE01G0418
- CDE02G0517
- CDE02G1661
- CDE02G2037
- CDE08G1275
- CDE08G1321

Protein translocation > chloroplast > inner envelope TIC translocation system > redox regulon complex (4):
CDE04G1965, CDE07G1427, CDE06G1461, CDE04G3115

Protein translocation > chloroplast > inner envelope TIC translocation system > regulatory factor (Tic22) (3):
CDE09G1133, CDE04G3524, CDE02G0252

Protein translocation > chloroplast > inner envelope TIC translocation system > TOC-TIC interconnecting protein (Tic236) (1):
- CDE07G1701
